# Catalinimonas niigatensis NBRC 109829

Carbohydrate-active enzymes of this genome, by CAZy family (locus or protein name [GenBank protein]).
Taxonomy ID: 1397264
Lineage: cellular organisms; Bacteria; Pseudomonadati; FCB group; Bacteroidota/Chlorobiota group; Bacteroidota; Cytophagia; Cytophagales; Catalimonadaceae; Catalinimonas
Glycoside Hydrolases (GH) in 107 proteins; GlycosylTransferases (GT) in 77 proteins; Polysaccharide Lyases (PL) in 9 proteins; Carbohydrate Esterases (CE) in 12 proteins; Carbohydrate-Binding Modules (CBM) in 24 proteins

GH1 (1): PZB72_03725 [WPP51497.1]
GH2 (3): PZB72_20980 (UidA) [WPP49145.1]; PZB72_21340 [WPP49216.1]; PZB72_02235 [WPP51208.1]
GH3 (3): PZB72_17920 [WPP48550.1]; PZB72_14775 [WPP53632.1]; PZB72_02035 [WPP51171.1]
GH5 (3): PZB72_02245 [WPP51210.1]; PZB72_02870 [WPP51329.1]; PZB72_02085 [WPP53736.1]
GH9 (1): PZB72_00100 [WPP50794.1]
GH10 (2): PZB72_19125 [WPP48782.1]; PZB72_25575 [WPP50039.1]
GH13 (9): PZB72_00535 (TreY) [WPP50879.1]; PZB72_24405 [WPP49818.1]; PZB72_02505 [WPP51261.1]; PZB72_02030 [WPP51170.1]; PZB72_21385 [WPP49225.1]; PZB72_00550 [WPP50882.1]; PZB72_08160 [WPP52353.1]; PZB72_01630 [WPP51094.1]; PZB72_00555 (TreS) [WPP50883.1]
GH15 (3): PZB72_26195 [WPP50159.1]; PZB72_07110 [WPP52146.1]; PZB72_03195 [WPP51391.1]
GH16 (2): PZB72_11515 [WPP53003.1]; PZB72_24080 [WPP49755.1]
GH18 (2): PZB72_02230 [WPP51207.1]; PZB72_27205 [WPP50359.1]
GH20 (2): PZB72_27615 [WPP50439.1]; PZB72_15285 [WPP53673.1]
GH23 (3): PZB72_15550 [WPP48087.1]; PZB72_22950 [WPP49534.1]; PZB72_12280 [WPP53155.1]
GH23+CBM50 (1): PZB72_26035 [WPP50128.1]
GH23+CBM50+CBM50 (2): PZB72_16785 [WPP48330.1]; PZB72_22390 [WPP49424.1]
GH26 (1): PZB72_10865 [WPP53657.1]
GH28 (2): PZB72_12705 [WPP53232.1]; PZB72_11175 [WPP52936.1]
GH29 (1): PZB72_20600 [WPP49071.1]
GH29+CBM32 (1): PZB72_11315 [WPP52964.1]
GH31 (1): PZB72_00305 [WPP50835.1]
GH32 (2): PZB72_17545 [WPP48479.1]; PZB72_21405 [WPP49229.1]
GH33 (3): PZB72_27850 [WPP50484.1]; PZB72_27660 [WPP50448.1]; PZB72_27700 [WPP50456.1]
GH35 (1): PZB72_01025 [WPP50975.1]
GH36 (1): PZB72_21360 [WPP49220.1]
GH37 (1): PZB72_01965 (fragment) [WPP51158.1]
GH39 (1): PZB72_00380 [WPP50849.1]
GH43 (7): PZB72_18490 [WPP48662.1]; PZB72_02250 [WPP51211.1]; PZB72_25135 [WPP49951.1]; PZB72_06910 [WPP52108.1]; PZB72_10295 [WPP52766.1]; PZB72_06905 [WPP52107.1]; PZB72_04180 [WPP53633.1]
GH43+CBM32 (1): PZB72_25320 [WPP49988.1]
GH43+CBM91 (2): PZB72_19165 [WPP48790.1]; PZB72_19160 [WPP48789.1]
GH51 (3): PZB72_06915 [WPP52109.1]; PZB72_03525 [WPP51457.1]; PZB72_29345 [WPP50773.1]
GH57 (1): PZB72_00540 [WPP50880.1]
GH63 (3): PZB72_06440 (fragment) [WPP52019.1]; PZB72_05690 [WPP51879.1]; PZB72_26255 [WPP50171.1]
GH65 (1): PZB72_01675 [WPP51102.1]
GH67 (1): PZB72_25580 [WPP50040.1]
GH77 (1): PZB72_00530 (MalQ) [WPP50878.1]
GH78 (2): PZB72_27790 (fragment) [WPP53721.1]; PZB72_06240 [WPP51982.1]
GH88 (1): PZB72_22835 [WPP49511.1]
GH92 (2): PZB72_17555 [WPP48481.1]; PZB72_04960 [WPP53636.1]
GH95 (3): PZB72_19175 [WPP48792.1]; PZB72_18585 [WPP48681.1]; PZB72_24125 [WPP49764.1]
GH97 (1): PZB72_00255 [WPP50825.1]
GH106 (3): PZB72_20970 (fragment) [WPP49143.1]; PZB72_00735 [WPP50918.1]; PZB72_10630 [WPP52831.1]
GH108 (2): PZB72_19970 [WPP48947.1]; PZB72_23480 [WPP49640.1]
GH113 (1): PZB72_21540 [WPP49255.1]
GH127 (1): PZB72_04605 [WPP51667.1]
GH130 (1): PZB72_10620 [WPP52829.1]
GH133 (1): PZB72_22965 [WPP49537.1]
GH140 (3): PZB72_14795 [WPP47944.1]; PZB72_20660 [WPP49083.1]; PZB72_12790 [WPP53249.1]
GH144 (1): PZB72_01700 [WPP51107.1]
GH171 (2): PZB72_16390 [WPP48251.1]; PZB72_02450 (BlaoxA) [WPP51250.1]
GH177 (3): PZB72_00410 [WPP50855.1]; PZB72_03315 [WPP51415.1]; PZB72_00855 [WPP50942.1]
GHnc (4): PZB72_17480 [WPP48467.1]; PZB72_04205 [WPP51588.1]; PZB72_00745 [WPP50920.1]; PZB72_28410 [WPP50591.1]
GT1 (1): PZB72_03720 [WPP51496.1]
GT2 (34): PZB72_17795 [WPP48525.1]; PZB72_17800 [WPP48526.1]; PZB72_19070 [WPP48771.1]; PZB72_16400 [WPP48253.1]; PZB72_16350 [WPP48243.1]; PZB72_09535 [WPP52621.1]; PZB72_23295 [WPP49603.1]; PZB72_14090 [WPP53503.1]; PZB72_09530 [WPP52620.1]; PZB72_23260 [WPP49596.1]; PZB72_09140 [WPP52544.1]; PZB72_25995 [WPP50121.1]; PZB72_07055 [WPP52135.1]; PZB72_09490 [WPP52612.1]; PZB72_07590 [WPP52241.1]; PZB72_07585 [WPP52240.1]; PZB72_22040 [WPP49354.1]; PZB72_26790 [WPP50277.1]; PZB72_05720 [WPP51884.1]; PZB72_27875 [WPP50488.1]; PZB72_11010 [WPP52905.1]; PZB72_26780 [WPP50275.1]; PZB72_27905 [WPP50494.1]; PZB72_09560 [WPP52626.1]; PZB72_13150 [WPP53320.1]; PZB72_26775 [WPP50274.1]; PZB72_19660 [WPP48887.1]; PZB72_12475 [WPP53189.1]; PZB72_13160 [WPP53322.1]; PZB72_11000 [WPP52903.1]; PZB72_09575 [WPP52629.1]; PZB72_13145 [WPP53319.1]; PZB72_10345 [WPP52776.1]; PZB72_13155 [WPP53321.1]
GT4 (20): PZB72_14780 (BshA) [WPP47941.1]; PZB72_10985 [WPP52900.1]; PZB72_13175 [WPP53325.1]; PZB72_28590 [WPP50625.1]; PZB72_10970 [WPP52897.1]; PZB72_13185 [WPP53327.1]; PZB72_11005 [WPP52904.1]; PZB72_13180 [WPP53326.1]; PZB72_09525 [WPP52619.1]; PZB72_04495 [WPP51645.1]; PZB72_10990 [WPP52901.1]; PZB72_13140 [WPP53318.1]; PZB72_09150 [WPP52546.1]; PZB72_09130 [WPP52542.1]; PZB72_11050 [WPP52913.1]; PZB72_13135 [WPP53317.1]; PZB72_26830 [WPP50285.1]; PZB72_21445 [WPP49236.1]; PZB72_28245 [WPP50560.1]; PZB72_10960 [WPP52895.1]
GT5 (1): PZB72_16205 (fragment) [WPP48214.1]
GT9 (2): PZB72_21780 [WPP49302.1]; PZB72_09135 [WPP52543.1]
GT19 (1): PZB72_02525 (LpxB) [WPP51265.1]
GT20 (1): PZB72_07130 [WPP52150.1]
GT26 (1): PZB72_13210 [WPP53332.1]
GT28 (1): PZB72_12405 (MurG) [WPP53175.1]
GT30 (1): PZB72_15925 [WPP48159.1]
GT35 (2): PZB72_22970 (GlgP) [WPP49538.1]; PZB72_27490 [WPP50415.1]
GT51 (4): PZB72_10670 [WPP52839.1]; PZB72_23255 [WPP49595.1]; PZB72_11450 (PbpC) [WPP52990.1]; PZB72_07690 [WPP52261.1]
GT55 (1): PZB72_02575 (MpgS) [WPP51274.1]
GT119 (2): PZB72_12410 [WPP53176.1]; PZB72_13260 (RodA) [WPP53342.1]
GTnc (5): PZB72_12740 [WPP53239.1]; PZB72_09630 [WPP52640.1]; PZB72_13115 [WPP53313.1]; PZB72_07270 [WPP52178.1]; PZB72_09505 [WPP52615.1]
PL1 (1): PZB72_13170 [WPP53324.1]
PL8 (2): PZB72_16630 [WPP48299.1]; PZB72_03405 [WPP51433.1]
PL12 (1): PZB72_03045 [WPP51361.1]
PL21 (1): PZB72_26845 [WPP50288.1]
PL35 (1): PZB72_16625 [WPP48298.1]
PL38 (1): PZB72_05850 [WPP51910.1]
PL42 (1): PZB72_13655 [WPP53416.1]
PLnc (1): PZB72_15650 [WPP48106.1]
CE4 (2): PZB72_19050 [WPP48767.1]; PZB72_12470 [WPP53188.1]
CE7 (1): PZB72_01505 [WPP51069.1]
CE9 (1): PZB72_00970 [WPP50964.1]
CE11 (1): PZB72_17770 [WPP53680.1]
CE14 (1): PZB72_00400 (Bshb1) [WPP50853.1]
CE15 (2): PZB72_20965 [WPP49142.1]; PZB72_28605 [WPP50628.1]
CE19 (1): PZB72_12695 [WPP53230.1]
CE20 (2): PZB72_11960 [WPP53091.1]; PZB72_09760 [WPP52665.1]
CEnc (1): PZB72_21400 [WPP49228.1]
CBM6 (5): PZB72_17420 [WPP48455.1]; PZB72_15670 [WPP48110.1]; PZB72_28990 [WPP50703.1]; PZB72_04275 [WPP51601.1]; PZB72_06660 [WPP52059.1]
CBM48+GH13 (3): PZB72_00545 (TreZ) [WPP50881.1]; PZB72_00560 (GlgB) [WPP50884.1]; PZB72_25050 (GlgX) [WPP49937.1]
CBM50 (1): PZB72_26945 (LysM) [WPP50308.1]
CBM50+CBM50 (1): PZB72_17670 [WPP48503.1]
CBM60+CBM60+CBM60+CBM60 (1): PZB72_03055 [WPP51363.1]
CBM67 (1): PZB72_27170 [WPP50352.1]
CBM108 (2): PZB72_02080 [WPP51178.1]; PZB72_02195 [WPP51200.1]
CBMnc (2): PZB72_21345 [WPP49217.1]; PZB72_04185 [WPP51584.1]
CBMnc+GH78 (1): PZB72_12825 [WPP53256.1]